# GRMZM2G110153 targets (part 2 of 2)

Organism: Zea mays
Source: PlantRegMap
Method: promoter scan with the factor's binding motif, no further support

Genes with the motif in their promoter, continued:
AC214046.4_FG005, GRMZM2G406457, GRMZM2G398876, GRMZM2G107163, GRMZM2G130358, GRMZM2G163996, GRMZM2G041159, GRMZM2G467356, GRMZM2G475293, GRMZM2G151653, GRMZM5G872150, GRMZM5G866954, GRMZM2G047095, GRMZM2G130505, GRMZM5G861300, GRMZM2G323413, GRMZM2G083292, GRMZM2G134205, GRMZM2G058441, AC195214.3_FG007, AC206647.3_FG003, GRMZM2G343972, GRMZM2G128865, GRMZM2G417164, GRMZM2G089640,
GRMZM5G845472, GRMZM2G087966, GRMZM5G870278, GRMZM2G153924, GRMZM2G148485, GRMZM2G442244, GRMZM2G121840, GRMZM2G322547, GRMZM2G022213, GRMZM2G008185, GRMZM2G132095, GRMZM2G335657, GRMZM2G488168, GRMZM2G400175, GRMZM2G002874, GRMZM2G032554, GRMZM2G462140, GRMZM2G497531, GRMZM2G150496, GRMZM2G163172, GRMZM2G125648, GRMZM2G351423, GRMZM2G399048, GRMZM2G087364, GRMZM2G064330,
GRMZM2G177621, GRMZM2G086190, GRMZM2G020104, GRMZM2G429695, AC198518.3_FG003, GRMZM2G006229, GRMZM5G834734, GRMZM2G305254, GRMZM2G130002, GRMZM2G333833, GRMZM2G119411, GRMZM2G401515, GRMZM2G020409, GRMZM2G159431, GRMZM2G439337, GRMZM2G149182, GRMZM2G444560, GRMZM2G128682, GRMZM2G142217, GRMZM2G078373, GRMZM5G843914, GRMZM2G057571, GRMZM2G117836, GRMZM2G098397, GRMZM2G091168,
GRMZM2G308441, GRMZM2G041831, GRMZM2G097739, GRMZM2G417658, GRMZM2G082312, GRMZM2G013114, CPPS2, GRMZM2G519736, GRMZM6G902674, GRMZM2G047968, GRMZM2G314386, GRMZM2G001577, GRMZM2G009538, GRMZM2G172230, GRMZM5G807619, GRMZM2G053554, GRMZM2G122577, GRMZM2G022181, GRMZM2G084173, GRMZM2G041633, GRMZM2G342649, GRMZM2G050994, GRMZM2G361391, GRMZM2G134480, GRMZM2G383960,
GRMZM2G138985, GRMZM5G820650, GRMZM2G051792, GRMZM2G008593, GRMZM2G701596, GRMZM2G095921, GRMZM2G060118, GRMZM2G115615, GRMZM2G000423, GRMZM2G154007, GRMZM2G088539, GRMZM2G179551, GRMZM2G703092, GRMZM2G518381, GRMZM2G312738, AC212859.3_FG007, GRMZM2G358924, GRMZM2G102421, GRMZM2G099577, GRMZM2G470035, GRMZM2G051750, GRMZM2G170161, GRMZM2G070818, GRMZM2G113098, GRMZM2G001200,
GRMZM2G700954, GRMZM2G106613, GRMZM2G169449, MIR399a, GRMZM2G131708, GRMZM2G013357, GRMZM2G015314, GRMZM2G054415, GRMZM2G049510, MIR394b, GRMZM2G010960, GRMZM2G474129, GRMZM2G008250, GRMZM2G475017, GRMZM2G567897, GRMZM2G056645, GRMZM2G583751, GRMZM2G103101, GRMZM2G041994, GRMZM2G041961, GRMZM2G009770, GRMZM2G429188, GRMZM2G091916, GRMZM2G119967, GRMZM2G053223,
GRMZM2G162184, GRMZM2G423567, GRMZM5G890976, GRMZM2G560440, GRMZM2G042538, GRMZM2G148411, GRMZM2G027166, GRMZM2G153766, GRMZM2G101571, GRMZM2G031057, GRMZM2G125259, GRMZM2G007675, GRMZM2G139041, GRMZM2G064005, GRMZM2G018984, GRMZM5G843302, NAR, GRMZM2G343428, GRMZM2G328356, GRMZM2G042107, GRMZM2G155602, GRMZM2G158884, GRMZM2G092648, GRMZM2G125052, GRMZM2G024038,
GRMZM2G038108, GRMZM2G095868, GRMZM2G180244, GRMZM2G074517, GRMZM2G164359, GRMZM2G049565, GRMZM2G011743, GRMZM2G095826, GRMZM2G116411, GRMZM2G089806, GRMZM2G077797, GRMZM2G006424, GRMZM2G018770, GRMZM5G834171, GRMZM2G134976, GRMZM2G179259, GRMZM2G394941, GRMZM2G108600, GRMZM2G084021, GRMZM2G034188, GRMZM2G334457, AC196206.3_FG007, GRMZM2G005350, GRMZM2G164714, GRMZM2G087598,
GRMZM2G133793, GRMZM2G134454, GRMZM5G810728, GRMZM2G009727, GRMZM2G001918, GRMZM2G019991, GRMZM2G130486, GRMZM2G169201, GRMZM2G388587, GRMZM2G018485, GRMZM2G017607, GRMZM2G020976, GRMZM2G009253, GRMZM2G143460, GRMZM2G083222, AC202989.3_FG007, AC194402.2_FG004, GRMZM2G423555, GRMZM2G124434, GRMZM2G137139, GRMZM2G132794, GRMZM2G067049, GRMZM2G127841, GRMZM5G892742, GRMZM2G007324,
GRMZM2G125688, GRMZM2G115255, GRMZM2G535623, GRMZM2G066932, GRMZM2G034647, GRMZM2G435445, GRMZM2G054509, GRMZM2G124745, GRMZM2G164909, GRMZM2G119475, GRMZM2G103055, GRMZM2G046009, GRMZM2G104443, GRMZM2G057778, AC186691.4_FG006, AC190485.1_FG004, GRMZM2G129444, GRMZM2G131118, GRMZM2G152919, GRMZM2G111987, GRMZM2G025648, GRMZM2G032430, GRMZM5G827575, GRMZM2G004947, GRMZM2G022437,
GRMZM2G475743, GRMZM5G833389, GRMZM5G865949, GRMZM2G067915, AC195980.2_FG004, GRMZM2G456960, GRMZM5G852794, GRMZM2G105627, GRMZM5G874717, GRMZM2G437683, GRMZM2G069500, GRMZM6G577626, GRMZM2G123322, GRMZM2G147937, GRMZM2G417866, GRMZM2G138455, GRMZM2G031493, GRMZM2G005459, GRMZM2G306771, GRMZM2G132607, GRMZM2G347655, AC226235.2_FG003, AC200739.5_FG001, GRMZM2G023289, GRMZM2G155949,
GRMZM2G378547, GRMZM2G094100, GRMZM5G891295, GRMZM2G174949, GRMZM2G127591, AC191097.3_FG007, GRMZM2G145870, GRMZM2G444621, GRMZM2G142456, GRMZM2G164743, GRMZM2G059052, GRMZM2G077914, GRMZM2G082026, GRMZM2G426486, GRMZM2G088053, GRMZM2G138468, GRMZM2G402653, GRMZM6G961377, GRMZM2G063679, GRMZM2G308628, GRMZM2G178229, GRMZM2G178398, GRMZM2G123309, GRMZM2G144387, GRMZM2G025477,
GRMZM2G180815, GRMZM5G862119, AC201891.3_FG001, GRMZM2G169749, GRMZM2G024389, GRMZM2G065344, GRMZM5G896413, GRMZM2G055089, AC210173.4_FG002, GRMZM2G326064, GRMZM2G039089, GRMZM2G488001, GRMZM2G702974, GRMZM2G389196, GRMZM5G893974, GRMZM2G180539, GRMZM2G028266, GRMZM2G078656, GRMZM2G702971, GRMZM2G151651, GRMZM2G370985, AC215290.3_FG002, GRMZM2G064750, GRMZM2G095695, GRMZM2G152279,
GRMZM2G472234, GRMZM2G022730, GRMZM5G818186, GRMZM2G021786, GRMZM2G172883, GRMZM2G160834, GRMZM2G169788, GRMZM2G054133, GRMZM2G364988, GRMZM2G014833, GRMZM2G108739, GRMZM2G099191, GRMZM2G124638, GRMZM2G173852, GRMZM2G339781, GRMZM2G172442, GRMZM2G050768, GRMZM2G010871, GRMZM2G140427, GRMZM2G084794, GRMZM2G013461, GRMZM2G038931, GRMZM5G862633, GRMZM2G140223, GRMZM2G700877,
GRMZM2G165778, GRMZM2G085019, GRMZM2G061922, GRMZM2G422367, GRMZM2G029385, GRMZM2G035948, GRMZM2G493946, GRMZM2G149321, GRMZM2G302035, GRMZM2G056612, GRMZM2G092101, GRMZM2G468747, GRMZM2G114129, GRMZM2G441937, GRMZM5G845175, GRMZM2G064775, GRMZM2G475952, GRMZM2G069408, AC185588.2_FG002, GRMZM2G027851, GRMZM2G383154, GRMZM2G038053, GRMZM2G028039, GRMZM2G077632, MIR159f,
GRMZM2G134415, GRMZM2G417684, GRMZM2G032899, AC214266.3_FG002, GRMZM2G317317, GRMZM2G146553, GRMZM2G096509, GRMZM2G400079, GRMZM2G333775, GRMZM2G030772, GRMZM2G134134, GRMZM2G068193, GRMZM5G833563, GRMZM2G026311, AC211357.4_FG004, GRMZM2G081965, AC233908.1_FG001, AC210280.4_FG002, GRMZM2G023372, GRMZM5G834553, GRMZM2G021865, GRMZM2G307470, GRMZM2G109489, GRMZM2G083091, GRMZM2G146818,
GRMZM2G474462, GRMZM2G034797, GRMZM5G829597, GRMZM2G098056, GRMZM2G702517, GRMZM2G107096, GRMZM2G375302, GRMZM5G877275, GRMZM2G701429, GRMZM2G082271, GRMZM2G425206, GRMZM2G053925, GRMZM2G114584, GRMZM2G063663, GRMZM2G050821, GRMZM2G162007, GRMZM2G316840, GRMZM2G137168, GRMZM2G012932, GRMZM2G087600, GRMZM2G117030, GRMZM2G162267, GRMZM2G122532, GRMZM2G167886, GRMZM2G035276,
GRMZM5G895383, GRMZM2G068316, GRMZM2G056896, GRMZM2G087137, GRMZM2G022921, GRMZM2G423927, pht13, GRMZM2G048557, GRMZM2G173805, GRMZM2G356653, GRMZM2G067053, GRMZM2G411079, GRMZM5G845129, GRMZM2G701004, GRMZM2G310306, GRMZM5G812860, GRMZM2G101271, GRMZM2G448054, GRMZM2G110851, AC208571.4_FG001, GRMZM2G020255, GRMZM2G145213, GRMZM2G312244, AC214765.3_FG001, GRMZM2G166687,
GRMZM2G004054, GRMZM2G053111, GRMZM2G041701, GRMZM2G131982, GRMZM2G035417, GRMZM2G014366, GRMZM2G083497, GRMZM2G098869, GRMZM2G054803, GRMZM2G116314, GRMZM2G117619, GRMZM5G814164, GRMZM2G099767, GRMZM2G121293, AC209845.4_FG010, GRMZM5G838140, GRMZM2G038075, GRMZM2G177539, GRMZM2G045507, GRMZM5G800669, GRMZM2G133018, GRMZM2G349649, GRMZM2G023242, AC229978.2_FG002, GRMZM2G466229,
GRMZM2G001160, GRMZM2G119127, GRMZM2G022090, GRMZM2G009633, GRMZM2G124744, GRMZM2G104262, GRMZM5G822677, GRMZM2G036505, GRMZM2G037955, GRMZM2G055489, CNR4, GRMZM2G005170, GRMZM2G109332, GRMZM2G061428, GRMZM2G016480, GRMZM2G070304, AC217896.2_FG001, GRMZM2G050159, AC204351.3_FG004, GRMZM2G116327, GRMZM2G700880, GRMZM2G078022, GRMZM2G109268, GRMZM2G114930, GRMZM2G088778,
GRMZM2G146518, GRMZM2G043242, GRMZM2G175164, GRMZM2G572807, GRMZM2G013986, GRMZM2G146315, GRMZM2G058300, GRMZM2G061292, GRMZM2G159950, GRMZM2G117207, GRMZM2G474451, GRMZM2G147346, GRMZM2G479746, GRMZM2G440882, GRMZM2G358009, GRMZM2G114098, GRMZM2G051330, GRMZM2G067520, GRMZM2G107114, GRMZM2G356338, GRMZM2G177828, GRMZM2G015097, GRMZM2G450233, GRMZM2G054405, GRMZM2G377589,
GRMZM2G040803, GRMZM2G038501, GRMZM2G471083, GRMZM2G119544, GRMZM5G843484, GRMZM2G145583, GRMZM2G076766, GRMZM2G088436, GRMZM2G028640, GRMZM5G831142, GRMZM2G068149, GRMZM2G090025, GRMZM2G127717, GRMZM2G006399, GRMZM2G084547, GRMZM2G058595, GRMZM2G108861, GRMZM2G314233, GRMZM2G159849, GRMZM2G022206, GRMZM2G131340, GRMZM2G423663, GRMZM2G162329, GRMZM2G380112, GRMZM2G166857,
GRMZM2G110731, GRMZM2G076474, GRMZM2G125092, GRMZM2G042981, GRMZM2G080034, GRMZM2G097683, GRMZM2G140633, GRMZM2G139223, GRMZM5G803949, GRMZM2G339344, AC205122.4_FG010, GRMZM2G004997, GRMZM2G165216, GRMZM2G136100, AC183950.2_FG005, AC204641.5_FG003, GRMZM2G346207, AC186309.3_FG002, GRMZM2G064600, GRMZM2G055107, GRMZM2G165208, GRMZM2G341166, GRMZM2G174170, GRMZM2G401970, GRMZM2G330436,
GRMZM5G801793, GRMZM2G116520, GRMZM2G015708, GRMZM2G158091, GRMZM2G102242, GRMZM2G162814, GRMZM2G453488, GRMZM5G815171, GRMZM2G017355, GRMZM2G022095, GRMZM2G153582, GRMZM2G061016, GRMZM2G425366, GRMZM2G069146, GRMZM2G120151, GRMZM2G016264, GRMZM2G082032, GRMZM5G815531, GRMZM2G145437, AC191305.3_FG002, GRMZM2G154893, GRMZM2G159110, GRMZM2G096422, GRMZM2G167998, GRMZM2G046733,
GRMZM5G852665, GRMZM2G133053, GRMZM2G026868, GRMZM2G119252, GRMZM2G022224, GRMZM2G145041, GRMZM2G370924, AC205544.3_FG004, GRMZM2G160506, GRMZM2G092616, GRMZM2G038116, GRMZM2G168326, GRMZM2G167014, GRMZM2G119180, GRMZM2G171406, GRMZM2G021055, GRMZM5G893252, GRMZM2G093286, GRMZM2G385605, GRMZM2G001139, GRMZM2G062613, AC213099.3_FG002, GRMZM2G309759, GRMZM2G082962, GRMZM2G386802,
GRMZM2G312501, GRMZM2G000127, GRMZM2G348539, GRMZM2G034882, GRMZM2G130678, GRMZM2G451771, GRMZM2G074531, GRMZM2G126642, GRMZM5G850997, GRMZM2G058340, GRMZM2G077356, GRMZM2G157817, GRMZM2G312939, GRMZM2G036908, GRMZM2G026804, GRMZM2G069195, GRMZM2G055499, GRMZM2G069047, GRMZM5G830881, GRMZM2G454797, GRMZM2G113815, GRMZM2G115772, GRMZM2G021796, GRMZM2G035520, GRMZM2G063316,
GRMZM2G005516, GRMZM2G086365, GRMZM2G380456, GRMZM2G032955, GRMZM2G081144, GRMZM2G097896, GRMZM2G147041, GRMZM2G148026, GRMZM5G882216, GRMZM2G022710, GRMZM2G367886, GRMZM2G005499, GRMZM2G054896, GRMZM2G068959, GRMZM2G423025, GRMZM2G500141, GRMZM2G058310, GRMZM2G076062, RAB2A, GRMZM2G031028, GRMZM2G029282, GRMZM2G107226, GRMZM2G051367, GRMZM2G033820, GRMZM2G457262,
GRMZM2G158093, AC204088.3_FG010, GRMZM2G146416, GRMZM2G018619, GRMZM2G072780, GRMZM2G378607, GRMZM2G102088, GRMZM5G896252, GRMZM2G469414, GRMZM2G103914, GRMZM2G076844, GRMZM2G361633, GRMZM2G366411, GRMZM2G011071, GRMZM6G630632, GRMZM2G052844, GRMZM2G180558, GRMZM2G347721, GRMZM2G030123, GRMZM2G436950, GRMZM2G402092, GRMZM2G462062, GRMZM2G133070, AC203001.3_FG001, GRMZM2G539955,
GRMZM2G350693, GRMZM2G045135, GRMZM2G090043, GRMZM2G090657, AC203176.4_FG003, GRMZM2G012498, GRMZM2G418037, GRMZM2G323558, GRMZM2G343157, GRMZM5G828987, GRMZM2G144343, GRMZM2G703834, GRMZM2G027835, GRMZM2G123489, GRMZM2G047732, GRMZM2G088828, GRMZM2G034807, GRMZM2G082365, GRMZM2G000710, GRMZM2G013884, GRMZM2G093666, GRMZM2G106105, GRMZM2G024354, GRMZM2G023988, GRMZM2G419875,
GRMZM5G845024, GRMZM2G108949, GRMZM2G502868, GRMZM2G427815, GRMZM2G330229, GRMZM2G072219, GRMZM2G079962, GRMZM2G175661, GRMZM2G149104, GRMZM2G442546, GRMZM5G812270, GRMZM2G166481, GRMZM2G315264, GRMZM2G120432, GRMZM2G302891, GRMZM2G300437, GRMZM2G375159, GRMZM2G178847, GRMZM2G101938, GRMZM2G166507, GRMZM2G084264, GRMZM2G352601, GRMZM2G341366, AC187088.3_FG002, GRMZM2G073892,
GRMZM2G431486, GRMZM2G103281, GRMZM2G092910, GRMZM6G992293, GRMZM2G101584, GRMZM2G030596, GRMZM2G366688, GRMZM2G104494, GRMZM5G829738, GRMZM2G704008, GRMZM2G144197, GRMZM2G158237, GRMZM2G379271, GRMZM5G852028, GRMZM2G478621, GRMZM5G859440, GRMZM2G040605, GRMZM2G114592, GRMZM5G879586, GRMZM2G150406, GRMZM2G001500, GRMZM2G113554, GRMZM2G102737, GRMZM2G071599, GRMZM2G132000,
GRMZM2G179797, GRMZM2G124965, GRMZM5G805940, GRMZM2G152969, AC190772.4_FG011, GRMZM2G096806, GRMZM2G081377, GRMZM2G092363, GRMZM2G345687, GRMZM2G063452, GRMZM2G103342, GRMZM2G071450, GRMZM2G088290, GRMZM2G105827, AC190834.3_FG005, GRMZM5G812228, GRMZM2G003970, GRMZM2G307553, GRMZM2G406672, GRMZM2G129058, GRMZM2G049790, GRMZM2G149265, GRMZM2G326235, GRMZM2G049495, GRMZM2G045704,
GRMZM5G877259, GRMZM2G326627, GRMZM2G481353, GRMZM2G033626, GRMZM2G455115, GRMZM2G016346, GRMZM2G128918, GRMZM2G092797, GRMZM2G049538, GRMZM2G333916, GRMZM2G058032, GRMZM2G132811, GRMZM2G155499, GRMZM5G821482, GRMZM5G816423, GRMZM5G898792, GRMZM2G125556, GRMZM2G093622, GRMZM2G700262, GRMZM5G842645, GRMZM2G408822, GRMZM2G145376, GRMZM2G476655, GRMZM2G128981, GRMZM2G041050,
AC202435.3_FG001, GRMZM2G700565, GRMZM5G872234, GRMZM2G702743, GRMZM2G394007, GRMZM2G321940, GRMZM2G115914, GRMZM2G032711, GRMZM2G091857, GRMZM2G093789, GRMZM5G831313, CNR3, GRMZM2G004534, GRMZM2G337190, GRMZM2G174860, GRMZM2G045049, GRMZM2G703832, GRMZM2G346499, GRMZM2G450424, GRMZM2G332821, GRMZM2G147787, GRMZM2G153141, GRMZM2G047486, GRMZM2G052908, GRMZM5G801958,
GRMZM2G398057, GRMZM5G898867, GRMZM2G436707, AC217415.3_FG001, GRMZM2G129147, GRMZM2G064799, GRMZM2G395842, GRMZM2G092666, GRMZM2G056145, GRMZM2G075472, GRMZM2G406268, GRMZM2G069856, GRMZM2G088166, GRMZM2G068707, GRMZM2G093038, GRMZM2G368491, GRMZM2G157177, GRMZM2G027272, GRMZM2G156121, GRMZM2G078500, GRMZM2G026672, GRMZM2G413717, GRMZM5G868222, GRMZM5G898337, GRMZM2G157157,
GRMZM2G522693, AC205175.3_FG002, GRMZM2G033283, GRMZM2G347361, GRMZM2G052875, GRMZM2G529822, GRMZM2G031993, GRMZM2G114820, GRMZM2G084968, GRMZM2G041328, GRMZM2G071166, GRMZM2G009370, GRMZM2G025726, GRMZM2G122357, GRMZM2G119782, GRMZM2G334734, GRMZM2G011858, GRMZM2G059207, GRMZM2G468222, AC205558.3_FG002, GRMZM2G024395, GRMZM5G848608, GRMZM5G899167, GRMZM2G702483, GRMZM2G008497,
GRMZM2G017532, GRMZM2G460407, GRMZM2G131319, GRMZM2G017586, GRMZM2G041822, GRMZM2G162675, GRMZM2G014793, GRMZM2G137574, GRMZM2G107162, GRMZM2G038667, GRMZM2G082517, GRMZM2G089159, GRMZM2G075906, GRMZM2G090176, GRMZM2G410782, GRMZM2G480451, GRMZM2G701801, GRMZM2G116087, GRMZM2G077124, GRMZM2G124423, GRMZM2G701594, GRMZM2G451756, GRMZM2G007683, GRMZM2G178815, GRMZM2G079568,
GRMZM2G469795, GRMZM2G057023, GRMZM2G102365, GRMZM2G153369, GRMZM2G124239, GRMZM2G110622, GRMZM2G064984, GRMZM2G178176, GRMZM2G073521, GRMZM2G342687, GRMZM2G177001, GRMZM2G477609, GRMZM2G073750, GRMZM2G173965, GRMZM2G037867, GRMZM2G099729, GRMZM2G137409, GRMZM2G020556, GRMZM2G111907, GRMZM5G803983, GRMZM2G155503, GRMZM2G049661, GRMZM2G158609, GRMZM2G010836, GRMZM2G549254,
GRMZM2G109299, GRMZM2G032682, GRMZM2G102674, GRMZM2G407913, GRMZM2G369735, GRMZM2G306376, GRMZM2G045435, GRMZM2G590450, GRMZM2G057093, GRMZM2G359521, GRMZM5G885274, GRMZM2G104401, GRMZM2G039588, GRMZM2G143591, GRMZM2G169095, MIR169h, GRMZM2G016637, GRMZM2G017324, GRMZM2G057753, GRMZM2G392101, GRMZM2G343859, GRMZM2G049913, GRMZM2G061879, GRMZM2G173124, GRMZM2G108133,
GRMZM2G022041, GRMZM2G039583, GRMZM2G573867, GRMZM2G181258, AC208201.3_FG001, GRMZM2G120463, GRMZM2G381748, GRMZM2G077937, GRMZM2G080586, GRMZM2G338454, GRMZM2G700563, GRMZM2G166109, GRMZM2G125487, GRMZM2G145444, GRMZM2G098058, GRMZM5G840111, GRMZM2G039212, GRMZM2G474651, GRMZM2G156881, AC194666.2_FG010, GRMZM2G112836, AC194341.4_FG004, GRMZM2G305124, GRMZM2G118022, GRMZM2G039532,
GRMZM2G105750, GRMZM2G078501, GRMZM2G106039, AC205158.3_FG004, AC210001.3_FG010, GRMZM2G125378, GRMZM2G102056, GRMZM2G075619, GRMZM2G011559, GRMZM2G029856, GRMZM2G056849, GRMZM2G041454, AC212747.3_FG005, AC197118.3_FG005, GRMZM2G056916, GRMZM2G051262, GRMZM2G449489, GRMZM2G043992, GRMZM2G033348, GRMZM2G039396, GRMZM2G162079, GRMZM2G109668, GRMZM2G424519, GRMZM2G168449, GRMZM2G416625,
GRMZM2G061187, GRMZM2G303010, GRMZM2G075496, GRMZM2G118809, GRMZM2G006765, GRMZM2G023840, GRMZM2G092182, GRMZM2G336718, GRMZM2G109731, GRMZM2G159948, GRMZM2G303587, GRMZM2G047274, GRMZM2G012566, AC217814.2_FG019, GRMZM2G554505, GRMZM2G104299, GRMZM2G576641, GRMZM2G042479, GRMZM5G862449, GRMZM2G043348, GRMZM2G010452, GRMZM2G116803, GRMZM5G897755, GRMZM5G839924, GRMZM2G028190,
GRMZM2G155837, GRMZM2G344977, GRMZM2G476699, GRMZM2G041842, GRMZM2G148621, GRMZM2G139872, GRMZM2G050077, GRMZM2G174503, GRMZM2G327051, GRMZM2G164467, GRMZM5G863375, GRMZM2G393347, GRMZM2G514812, MIR164a, GRMZM2G121776, GRMZM2G001514, GRMZM2G071475, GRMZM2G023638, GRMZM2G080129, GRMZM2G008665, GRMZM5G890636, GRMZM2G066870, GRMZM2G396835, GRMZM2G054522, GRMZM2G068665,
GRMZM2G098656, GRMZM2G019742, GRMZM2G035042, GRMZM2G314563, GRMZM2G000393, GRMZM2G098676, GRMZM2G111204, GRMZM2G123482, GRMZM2G107498

Family: MIKC_MADS
